Organism: Beta vulgaris
Source: MapMan bin assignment (PLAZA 5.0)

Genes assigned to this bin (2):
- EL10Ac5g12807
- EL10Ac5g12806

MapMan bin: Protein homeostasis > ubiquitin-proteasome system > ubiquitin-fold protein conjugation > ubiquitin conjugation (ubiquitylation) > ubiquitin-ligase E3 activities > RING-domain E3 ligase activities > RING-H2-class ligase activities > ubiquitin protein ligase (BRH)
Identifier: 19.2.2.1.4.3.3.8
Parent bin: Protein homeostasis > ubiquitin-proteasome system > ubiquitin-fold protein conjugation > ubiquitin conjugation (ubiquitylation) > ubiquitin-ligase E3 activities > RING-domain E3 ligase activities > RING-H2-class ligase activities
